Glutamine biosynthesis in Oleidesulfovibrio alaskensis G20

Genome GCF_000012665.1 (Thermodesulfobacteriota); 5 of 6 orthologous groups present.

- GlnA, Glutamine synthetase (COG0174; EC 6.3.1.2): DDE_RS00415 (WP_011366281.1, 449 aa)
- GltB1, Glutamate synthase domain 1 (COG0067; EC 1.4.1.13): DDE_RS08280 (WP_011367740.1, 364 aa)
- GltB2, Glutamate synthase domain 2 (COG0069; EC 1.4.1.13): DDE_RS05520 (WP_011367235.1, 547 aa), DDE_RS08275 (WP_011367739.1, 507 aa)
- GltB3, Glutamate synthase domain 3 (COG0070; EC 1.4.1.13): DDE_RS08285 (WP_011367741.1, 251 aa)
- GltD, NADPH-dependent glutamate synthase small chain (COG0493; EC 1.4.1.13): DDE_RS05620 (WP_011367252.1, 476 aa), DDE_RS09600 (WP_011367988.1, 352 aa), DDE_RS16235 (WP_011369229.1, 836 aa), DDE_RS16695 (WP_011369307.1, 476 aa)
Not found in this genome: GdhA (COG0334)
